Pathway: Peptidoglycan biosynthesis - Bifidobacterium actinocoloniiforme
KEGG pathway bact00550
Organism: Bifidobacterium actinocoloniiforme (Prokaryotes > Bacteria > Actinomycetota > Bifidobacterium)
Projected from a reference pathway through KEGG orthologs, so not all of it need apply to this organism.
Class: Metabolism > Glycan biosynthesis and metabolism

## Reactions
  UDP-N-acetyl-alpha-D-glucosamine => UDP-N-acetyl-3-(1-carboxyvinyl)-D-glucosamine. Phosphoenolpyruvate + UDP-N-acetyl-alpha-D-glucosamine <=> UDP-N-acetyl-3-(1-carboxyvinyl)-D-glucosamine + Orthophosphate (R00660, EC 2.5.1.7). Catalysed by UDP-N-acetylglucosamine 1-carboxyvinyltransferase: AB656_07200.
  UDP-N-acetyl-3-(1-carboxyvinyl)-D-glucosamine => UDP-N-acetylmuramate. UDP-N-acetylmuramate + NAD+ <=> UDP-N-acetyl-3-(1-carboxyvinyl)-D-glucosamine + NADH + H+ (R03191, EC 1.3.1.98). Catalysed by UDP-N-acetylmuramate dehydrogenase: AB656_06860.
  UDP-N-acetylmuramate => UDP-N-acetylmuramoyl-L-alanine. ATP + UDP-N-acetylmuramate + L-Alanine <=> ADP + Orthophosphate + UDP-N-acetylmuramoyl-L-alanine (R03193, EC 6.3.2.8). Catalysed by UDP-N-acetylmuramate--alanine ligase: AB656_00990.
  UDP-N-acetylmuramoyl-L-alanine => UDP-N-acetylmuramoyl-L-alanyl-D-glutamate. ATP + UDP-N-acetylmuramoyl-L-alanine + D-Glutamate <=> ADP + Orthophosphate + UDP-N-acetylmuramoyl-L-alanyl-D-glutamate (R02783, EC 6.3.2.9). Catalysed by UDP-N-acetylmuramoylalanine--D-glutamate ligase: AB656_00975.
  UDP-N-acetylmuramoyl-L-alanyl-gamma-D-glutamyl-L-lysine + D-Alanyl-D-alanine => UDPMurNAc(oyl-L-Ala-D-gamma-Glu-L-Lys-D-Ala-D-Ala). ATP + UDP-N-acetylmuramoyl-L-alanyl-gamma-D-glutamyl-L-lysine + D-Alanyl-D-alanine <=> ADP + Orthophosphate + UDPMurNAc(oyl-L-Ala-D-gamma-Glu-L-Lys-D-Ala-D-Ala) (R04573, EC 6.3.2.10). Catalysed by UDP-N-acetylmuramoyl-tripeptide--D-alanyl-D-alanine ligase: AB656_00965.
  UDPMurNAc(oyl-L-Ala-D-gamma-Glu-L-Lys-D-Ala-D-Ala) + di-trans,poly-cis-Undecaprenyl phosphate => MurAc(oyl-L-Ala-D-gamma-Glu-L-Lys-D-Ala-D-Ala)-diphospho-undecaprenol. UDPMurNAc(oyl-L-Ala-D-gamma-Glu-L-Lys-D-Ala-D-Ala) + di-trans,poly-cis-Undecaprenyl phosphate <=> UMP + MurAc(oyl-L-Ala-D-gamma-Glu-L-Lys-D-Ala-D-Ala)-diphospho-undecaprenol (R05629, EC 2.7.8.13). Catalysed by phospho-N-acetylmuramoyl-pentapeptide-transferase: AB656_00970.
  MurAc(oyl-L-Ala-D-gamma-Glu-L-Lys-D-Ala-D-Ala)-diphospho-undecaprenol => Undecaprenyl-diphospho-N-acetylmuramoyl-(N-acetylglucosamine)-L-alanyl-gamma-D-glutamyl-L-lysyl-D-alanyl-D-alanine. MurAc(oyl-L-Ala-D-gamma-Glu-L-Lys-D-Ala-D-Ala)-diphospho-undecaprenol + UDP-N-acetyl-alpha-D-glucosamine <=> Undecaprenyl-diphospho-N-acetylmuramoyl-(N-acetylglucosamine)-L-alanyl-gamma-D-glutamyl-L-lysyl-D-alanyl-D-alanine + UDP (R05662, EC 2.4.1.227). Catalysed by UDP-N-acetylglucosamine--N-acetylmuramyl-(pentapeptide) pyrophosphoryl-undecaprenol N-acetylglucosamine transferase: AB656_00985.
  Undecaprenyl-diphospho-N-acetylmuramoyl-(N-acetylglucosamine)-L-alanyl-gamma-D-glutamyl-L-lysyl-D-alanyl-D-alanine => Undecaprenyl-diphospho-N-acetylmuramoyl-(N-acetylglucosamine)-L-alanyl-D-isoglutaminyl-L-lysyl-D-alanyl-D-alanine. ATP + Undecaprenyl-diphospho-N-acetylmuramoyl-(N-acetylglucosamine)-L-alanyl-gamma-D-glutamyl-L-lysyl-D-alanyl-D-alanine + Ammonia <=> ADP + Orthophosphate + Undecaprenyl-diphospho-N-acetylmuramoyl-(N-acetylglucosamine)-L-alanyl-D-isoglutaminyl-L-lysyl-D-alanyl-D-alanine (R05030, EC 6.3.5.13). Catalysed by lipid II isoglutaminyl synthase (glutamine-hydrolysing): AB656_05265; lipid II isoglutaminyl synthase (glutamine-hydrolysing): AB656_05270.
  UDP-N-acetylmuramoyl-L-alanyl-gamma-D-glutamyl-meso-2,6-diaminopimelate + D-Alanyl-D-alanine => UDP-N-acetylmuramoyl-L-alanyl-D-glutamyl-6-carboxy-L-lysyl-D-alanyl-D-alanine. ATP + UDP-N-acetylmuramoyl-L-alanyl-gamma-D-glutamyl-meso-2,6-diaminopimelate + D-Alanyl-D-alanine <=> ADP + Orthophosphate + UDP-N-acetylmuramoyl-L-alanyl-D-glutamyl-6-carboxy-L-lysyl-D-alanyl-D-alanine (R04617, EC 6.3.2.10). Catalysed by UDP-N-acetylmuramoyl-tripeptide--D-alanyl-D-alanine ligase: AB656_00965.
  UDP-N-acetylmuramoyl-L-alanyl-D-glutamyl-6-carboxy-L-lysyl-D-alanyl-D-alanine + di-trans,poly-cis-Undecaprenyl phosphate => Undecaprenyl-diphospho-N-acetylmuramoyl-L-alanyl-D-glutamyl-meso-2,6-diaminopimeloyl-D-alanyl-D-alanine. UDP-N-acetylmuramoyl-L-alanyl-D-glutamyl-6-carboxy-L-lysyl-D-alanyl-D-alanine + di-trans,poly-cis-Undecaprenyl phosphate <=> UMP + Undecaprenyl-diphospho-N-acetylmuramoyl-L-alanyl-D-glutamyl-meso-2,6-diaminopimeloyl-D-alanyl-D-alanine (R05630, EC 2.7.8.13). Catalysed by phospho-N-acetylmuramoyl-pentapeptide-transferase: AB656_00970.
  Undecaprenyl-diphospho-N-acetylmuramoyl-L-alanyl-D-glutamyl-meso-2,6-diaminopimeloyl-D-alanyl-D-alanine => Undecaprenyl-diphospho-N-acetylmuramoyl-(N-acetylglucosamine)-L-alanyl-D-glutamyl-meso-2,6-diaminopimeloyl-D-alanyl-D-alanine. Undecaprenyl-diphospho-N-acetylmuramoyl-L-alanyl-D-glutamyl-meso-2,6-diaminopimeloyl-D-alanyl-D-alanine + UDP-N-acetyl-alpha-D-glucosamine <=> Undecaprenyl-diphospho-N-acetylmuramoyl-(N-acetylglucosamine)-L-alanyl-D-glutamyl-meso-2,6-diaminopimeloyl-D-alanyl-D-alanine + UDP (R05032, EC 2.4.1.227). Catalysed by UDP-N-acetylglucosamine--N-acetylmuramyl-(pentapeptide) pyrophosphoryl-undecaprenol N-acetylglucosamine transferase: AB656_00985.
  UDP-N-acetyl-3-(1-carboxyvinyl)-D-glucosamine => UDP-N-acetylmuramate. UDP-N-acetylmuramate + NADP+ <=> UDP-N-acetyl-3-(1-carboxyvinyl)-D-glucosamine + NADPH + H+ (R03192, EC 1.3.1.98). Catalysed by UDP-N-acetylmuramate dehydrogenase: AB656_06860.
  D-Alanine <=> D-Alanyl-D-alanine. ATP + 2 D-Alanine <=> ADP + Orthophosphate + D-Alanyl-D-alanine (R01150, EC 6.3.2.4). Catalysed by D-alanine-D-alanine ligase: AB656_05715, AB656_07215.
  trans,trans-Farnesyl diphosphate => di-trans,poly-cis-Undecaprenyl diphosphate. trans,trans-Farnesyl diphosphate + 8 Isopentenyl diphosphate <=> di-trans,poly-cis-Undecaprenyl diphosphate + 8 Diphosphate (R06447, EC 2.5.1.31). Catalysed by undecaprenyl diphosphate synthase: AB656_00795.
  di-trans,poly-cis-Undecaprenyl diphosphate => di-trans,poly-cis-Undecaprenyl phosphate. di-trans,poly-cis-Undecaprenyl diphosphate + H2O <=> di-trans,poly-cis-Undecaprenyl phosphate + Orthophosphate (R05627, EC 3.6.1.27). Catalysed by undecaprenyl-diphosphatase: AB656_02275.

## Other genes on the map
  AB656_00980: cell division protein FtsW [K03588; EC 2.4.99.28]
  AB656_06035: cell division protein FtsW [K03588; EC 2.4.99.28]
  AB656_00955: cell division protein [K03587; EC 3.4.16.4]
  AB656_06030: penicillin-binding protein [K05364]
  AB656_04320: hypothetical protein [K07259; EC 3.4.16.4, 3.4.21.-]
